Lipoprotein biosynthesis (diacylglyceryl transfer) in Alteromonas hispanica

Class: Protein modification. Proteins placed by automatic annotation (unreviewed entries).

Member: phosphatidylglycerol--prolipoprotein diacylglyceryl transferase (EC 2.5.1.145). Genes: lgt (GTW09_10325, A0A6L9MV11)
  L-cysteinyl-[prolipoprotein] + a 1,2-diacyl-sn-glycero-3-phospho-(1'-sn-glycerol) = an S-1,2-diacyl-sn-glyceryl-L-cysteinyl-[prolipoprotein] + sn-glycerol 1-phosphate + H(+) [RHEA:56712]
